Organism: Gossypium raimondii. Proteins placed by automatic annotation (unreviewed entries).

Sub-pathway: 4-methyl-5-(2-phosphoethyl)-thiazole from 5-(2-hydroxyethyl)-4-methylthiazole
Step 1 of 1: hydroxyethylthiazole kinase (EC 2.7.1.50). Genes: B456_011G163000 (A0A0D2RNB6)
  5-(2-hydroxyethyl)-4-methylthiazole + ATP = 4-methyl-5-(2-phosphooxyethyl)-thiazole + ADP + H(+) [RHEA:24212]

Sub-pathway: thiamine diphosphate from thiamine
Step 1 of 1: thiamine diphosphokinase (EC 2.7.6.2). Genes: B456_004G052600 (A0A0D2P779), B456_008G146400 (A0A0D2U3A3)
  thiamine + ATP = thiamine diphosphate + AMP + H(+) [RHEA:11576]

Sub-pathway: thiamine phosphate from 4-amino-2-methyl-5-diphosphomethylpyrimidine and 4-methyl-5-(2-phosphoethyl)-thiazole
Step 1 of 1: thiamine phosphate synthase (EC 2.5.1.3). Genes: B456_013G038700 (A0A0D2V8V9)
  4-methyl-5-(2-phosphooxyethyl)-thiazole + 4-amino-2-methyl-5-(diphosphooxymethyl)pyrimidine + H(+) = thiamine phosphate + diphosphate [RHEA:22328]
  2-[(2R,5Z)-2-carboxy-4-methylthiazol-5(2H)-ylidene]ethyl phosphate + 4-amino-2-methyl-5-(diphosphooxymethyl)pyrimidine + 2 H(+) = thiamine phosphate + CO2 + diphosphate [RHEA:47844]
  2-(2-carboxy-4-methylthiazol-5-yl)ethyl phosphate + 4-amino-2-methyl-5-(diphosphooxymethyl)pyrimidine + 2 H(+) = thiamine phosphate + CO2 + diphosphate [RHEA:47848]
Step 1 of 1: thiamine phosphate synthase (EC 2.5.1.3); hydroxymethylpyrimidine kinase (EC 2.7.1.49). Genes: B456_013G038700 (A0A0D2W2L3)
  4-methyl-5-(2-phosphooxyethyl)-thiazole + 4-amino-2-methyl-5-(diphosphooxymethyl)pyrimidine + H(+) = thiamine phosphate + diphosphate [RHEA:22328]
  2-(2-carboxy-4-methylthiazol-5-yl)ethyl phosphate + 4-amino-2-methyl-5-(diphosphooxymethyl)pyrimidine + 2 H(+) = thiamine phosphate + CO2 + diphosphate [RHEA:47848]
  2-[(2R,5Z)-2-carboxy-4-methylthiazol-5(2H)-ylidene]ethyl phosphate + 4-amino-2-methyl-5-(diphosphooxymethyl)pyrimidine + 2 H(+) = thiamine phosphate + CO2 + diphosphate [RHEA:47844]
  4-amino-5-hydroxymethyl-2-methylpyrimidine + ATP = 4-amino-2-methyl-5-(phosphooxymethyl)pyrimidine + ADP + H(+) [RHEA:23096]
Step 1 of 1: thiamine phosphate synthase (EC 2.5.1.3); hydroxymethylpyrimidine kinase (EC 2.7.1.49). Genes: B456_013G038700 (A0A0D2VA90)
  2-[(2R,5Z)-2-carboxy-4-methylthiazol-5(2H)-ylidene]ethyl phosphate + 4-amino-2-methyl-5-(diphosphooxymethyl)pyrimidine + 2 H(+) = thiamine phosphate + CO2 + diphosphate [RHEA:47844]
  4-methyl-5-(2-phosphooxyethyl)-thiazole + 4-amino-2-methyl-5-(diphosphooxymethyl)pyrimidine + H(+) = thiamine phosphate + diphosphate [RHEA:22328]
  2-(2-carboxy-4-methylthiazol-5-yl)ethyl phosphate + 4-amino-2-methyl-5-(diphosphooxymethyl)pyrimidine + 2 H(+) = thiamine phosphate + CO2 + diphosphate [RHEA:47848]
  4-amino-5-hydroxymethyl-2-methylpyrimidine + ATP = 4-amino-2-methyl-5-(phosphooxymethyl)pyrimidine + ADP + H(+) [RHEA:23096]
Step 1 of 1: thiamine phosphate synthase (EC 2.5.1.3); hydroxymethylpyrimidine kinase (EC 2.7.1.49). Genes: B456_013G038700 (A0A0D2S7Y9)
  2-[(2R,5Z)-2-carboxy-4-methylthiazol-5(2H)-ylidene]ethyl phosphate + 4-amino-2-methyl-5-(diphosphooxymethyl)pyrimidine + 2 H(+) = thiamine phosphate + CO2 + diphosphate [RHEA:47844]
  2-(2-carboxy-4-methylthiazol-5-yl)ethyl phosphate + 4-amino-2-methyl-5-(diphosphooxymethyl)pyrimidine + 2 H(+) = thiamine phosphate + CO2 + diphosphate [RHEA:47848]
  4-methyl-5-(2-phosphooxyethyl)-thiazole + 4-amino-2-methyl-5-(diphosphooxymethyl)pyrimidine + H(+) = thiamine phosphate + diphosphate [RHEA:22328]
  4-amino-5-hydroxymethyl-2-methylpyrimidine + ATP = 4-amino-2-methyl-5-(phosphooxymethyl)pyrimidine + ADP + H(+) [RHEA:23096]

Pathway: thiamine diphosphate biosynthesis (cofactor biosynthesis) in Gossypium raimondii.
